Organism: Acetivibrio saccincola. Proteins placed by automatic annotation (unreviewed entries).

Other members. Genes: xynA12 (HVS_12670, A0A2K9E3U7), xynA15 (HVS_13325, A0A2K9E485), xynA14 (HVS_13035, A0A2K9E516), xynA8 (HVS_09260, A0A2K9E879), xynZ1 (HVS_00470, A0A2K9EAA8), xynA9 (HVS_09935, A0A2K9ECL3), xynA7 (HVS_09235, A0A2K9EMD5)

Pathway: xylan degradation (glycan degradation) in Acetivibrio saccincola.
